Pathway: Pinene, camphor and geraniol degradation - Methylocaldum szegediense
KEGG pathway msze00907
Organism: Methylocaldum szegediense (Prokaryotes > Bacteria > other Gammaproteobacteria > Methylocaldum)
Derived from the reference map by orthology, which does not show that the pathway is active here.
Class: Metabolism > Metabolism of terpenoids and polyketides

## Reactions
* 7-Methyl-3-oxo-6-octenoyl-CoA => 5-Methylhex-4-enoyl-CoA. 7-Methyl-3-oxo-6-octenoyl-CoA + CoA <=> 5-Methylhex-4-enoyl-CoA + Acetyl-CoA (R08091, EC 2.3.1.16). Catalysed by acetyl-CoA acyltransferase: fadA (MSZNOR_3457).
* 5-Methyl-3-oxo-4-hexenoyl-CoA => 3-Methylcrotonyl-CoA. 5-Methyl-3-oxo-4-hexenoyl-CoA + CoA <=> 3-Methylcrotonyl-CoA + Acetyl-CoA (R08095, EC 2.3.1.16). Catalysed by acetyl-CoA acyltransferase: fadA.
